One subsystem of KBase model GCF_000185985.2, a genome-scale metabolic model of Candidatus Blochmanniella vafra str. BVAF: 8 reactions and 6 genes.
The model file names no subsystems; reactions are grouped by the subsystem or pathway that their identifiers have in BiGG, VMH, KEGG or MetaCyc, so a group may be only a fragment of its pathway.

1. acetyl-CoA:3-methyl-2-oxobutanoate C-acetyltransferase (thioester-hydrolysing, carboxymethyl-forming), EC 2.3.3.13, 4.1.3.12
   H2O + Acetyl-CoA + 3-Methyl-2-oxobutanoate → CoA + H+ + 2-Isopropylmalate  (cytosol)
   Genes: BVAF_RS00655
   KEGG R01213

2. 2-Isopropylmalate hydro-lyase, EC 4.2.1.33
   2-Isopropylmalate ⇌ H2O + 2-Isopropylmaleate  (cytosol)
   Genes: BVAF_RS00640 or BVAF_RS00645 or (BVAF_RS00640 and BVAF_RS00645)
   KEGG R03968

3. 3-Isopropylmalate hydro-lyase, EC 4.2.1.33
   3-Isopropylmalate ⇌ H2O + 2-Isopropylmaleate  (cytosol)
   Genes: BVAF_RS00640 or BVAF_RS00645 or (BVAF_RS00640 and BVAF_RS00645)
   KEGG R04001

4. (S)-2-Aceto-2-hydroxybutanoate:NADP+ oxidoreductase (isomerizing), EC 1.1.1.86, 5.4.99.3
   2-Aceto-2-hydroxybutanoate ⇌ (R)-3-Hydroxy-3-methyl-2-oxopentanoate  (cytosol)
   Genes: BVAF_RS02925
   KEGG R05069

5. (R)-2,3-Dihydroxy-3-methylpentanoate:NADP+ oxidoreductase (isomerizing), EC 1.1.1.86
   NADP + 2,3-Dihydroxy-3-methylvalerate ⇌ NADPH + H+ + (R)-3-Hydroxy-3-methyl-2-oxopentanoate  (cytosol)
   Genes: BVAF_RS02925
   KEGG R05068

6. 3-Isopropylmalate:NAD+ oxidoreductase, EC 1.1.1.85
   NAD + 3-Isopropylmalate ⇌ NADH + H+ + 2-isopropyl-3-oxosuccinate  (cytosol)
   Genes: BVAF_RS00650
   KEGG R04426

7. (R)-2,3-Dihydroxy-3-methylpentanoate hydro-lyase, EC 4.2.1.9
   2,3-Dihydroxy-3-methylvalerate → H2O + 3MOP  (cytosol)
   Genes: BVAF_RS02935
   KEGG R05070

8. (R)-2,3-Dihydroxy-3-methylbutanoate:NADP+ oxidoreductase (isomerizing), EC 1.1.1.86
   NADP + 2,3-Dihydroxy-isovalerate ⇌ NADPH + H+ + 2-Oxo-3-hydroxyisovalerate  (cytosol)
   Genes: BVAF_RS02925
   KEGG R04440

Genes: BVAF_RS00655, BVAF_RS02925, BVAF_RS00640, BVAF_RS00645, BVAF_RS00650, BVAF_RS02935

Subsystem: Valine, leucine and isoleucine biosynthesis